MapMan bin: RNA biosynthesis > transcriptional regulation > transcription factor (AS2/LOB)
Species: Chenopodium quinoa
Database: MapMan bin assignment (PLAZA 5.0)
Identifier: 15.5.24
Parent bin: RNA biosynthesis > transcriptional regulation

Genes assigned to this bin (52):
AUR62025021, LOC110705819, AUR62001962, AUR62004223, AUR62025652, AUR62024739, AUR62004224, LOC110733144, LOC110717076, AUR62009136, LOC110684172, AUR62013625, LOC110687654, LOC110720406, AUR62012130, AUR62027919, AUR62006508, AUR62013624, LOC110726579, AUR62040706, AUR62003844, LOC110734380, AUR62022917, AUR62024930, LOC110687707,
AUR62030617, AUR62035382, LOC110729498, AUR62009724, AUR62011898, LOC110710362, AUR62035220, LOC110721139, AUR62000252, LOC110696979, AUR62009828, AUR62012275, LOC110699335, AUR62038713, AUR62002865, AUR62038140, AUR62028744, AUR62000433, AUR62008990, AUR62008166, LOC110682415, LOC110696735, LOC110701031, AUR62036059, AUR62041175,
AUR62016034, AUR62012306
